RNA biosynthesis > RNA polymerase II-dependent transcription > transcription elongation > ELONGATOR transcription elongation complex > component ELP3
Actinidia chinensis, MapMan bin assignment (PLAZA 5.0)

Identifier: 15.3.5.2.3
Parent bin: RNA biosynthesis > RNA polymerase II-dependent transcription > transcription elongation > ELONGATOR transcription elongation complex

Genes assigned to this bin (2):
- Actinidia16192
- Actinidia19386
